D-glucarate degradation in Noviherbaspirillum humi

Class: Carbohydrate acid metabolism. Proteins placed by automatic annotation (unreviewed entries).

Sub-pathway: 2,5-dioxopentanoate from D-glucarate
Step 1 of 2: glucarate dehydratase (EC 4.2.1.40). Genes: SAMN06265795_11065 (A0A239IPW0)
  D-glucarate = 5-dehydro-4-deoxy-D-glucarate + H2O [RHEA:14573]
Step 2 of 2: 5-dehydro-4-deoxyglucarate dehydratase (EC 4.2.1.41). Genes: SAMN06265795_11066 (A0A239IQ91), SAMN06265795_1126 (A0A239JBC4)
  5-dehydro-4-deoxy-D-glucarate + H(+) = 2,5-dioxopentanoate + CO2 + H2O [RHEA:24608]
